One subsystem of 16bestgem Dictyota dichotoma MALE, a genome-scale metabolic model of Dictyota dichotoma: 4 reactions and 3 genes.

1. S-adenosyl-L-methionine:gamma-tocotrienol 5-O-methyltransferase
   S-adenosyl-L-methionine + γ-tocotrienol => S-adenosyl-L-homocysteine + α-tocotrienol + H+  (cytosol)
   Genes: (D_dichotoma_M_contig546_16094_1) or (D_dichotoma_M_contig70_17905_1)

2. S-adenosyl-L-methionine:delta-tocotrienol 5-O-methyltransferase
   S-adenosyl-L-methionine + δ-tocotrienol => S-adenosyl-L-homocysteine + β-tocotrienol + H+  (cytosol)
   Genes: (D_dichotoma_M_contig546_16094_1) or (D_dichotoma_M_contig70_17905_1)

3. geranylgeranyl-diphosphate:homogentisate geranylgeranyltransferase
   geranylgeranyl diphosphate + homogentisate + H+ => diphosphate + 2-methyl-6-geranylgeranyl-1,4-benzoquinol + CO2  (cytosol)
   Genes: D_dichotoma_M_contig3769_12550_1

4. S-adenosyl-L-methionine:6-geranylgeranyl-2-methylbenzene-1,4-diol C3-methyltransferase
   S-adenosyl-L-methionine + 2-methyl-6-geranylgeranyl-1,4-benzoquinol => S-adenosyl-L-homocysteine + 2,3-dimethyl-6-geranylgeranyl-1,4-benzoquinol + H+  (cytosol)
   Genes: (D_dichotoma_M_contig70_17905_1) or (D_dichotoma_M_contig546_16094_1)

Genes: D_dichotoma_M_contig70_17905_1, D_dichotoma_M_contig546_16094_1, D_dichotoma_M_contig3769_12550_1

Subsystem: vitamin E biosynthesis (tocotrienols)